Thiamine diphosphate biosynthesis in Rugamonas fusca

Class: Cofactor biosynthesis. Proteins placed by automatic annotation (unreviewed entries).

Sub-pathway: thiamine phosphate from 4-amino-2-methyl-5-diphosphomethylpyrimidine and 4-methyl-5-(2-phosphoethyl)-thiazole
Step 1 of 1: thiamine phosphate synthase (EC 2.5.1.3). Genes: thiE (H3H36_10200, A0A7W2I6W6)
  2-[(2R,5Z)-2-carboxy-4-methylthiazol-5(2H)-ylidene]ethyl phosphate + 4-amino-2-methyl-5-(diphosphooxymethyl)pyrimidine + 2 H(+) = thiamine phosphate + CO2 + diphosphate [RHEA:47844]
  2-(2-carboxy-4-methylthiazol-5-yl)ethyl phosphate + 4-amino-2-methyl-5-(diphosphooxymethyl)pyrimidine + 2 H(+) = thiamine phosphate + CO2 + diphosphate [RHEA:47848]
  4-methyl-5-(2-phosphooxyethyl)-thiazole + 4-amino-2-methyl-5-(diphosphooxymethyl)pyrimidine + H(+) = thiamine phosphate + diphosphate [RHEA:22328]

Sub-pathway: thiamine diphosphate from thiamine phosphate
Step 1 of 1: thiamine-phosphate kinase (EC 2.7.4.16). Genes: thiL (H3H36_16315, A0A7W2EJ59)
  thiamine phosphate + ATP = thiamine diphosphate + ADP [RHEA:15913]

Not placed at a step:
Member: phosphomethylpyrimidine synthase (EC 4.1.99.17). Genes: thiC (H3H36_10220, A0A7W2EGX7)
  5-amino-1-(5-phospho-beta-D-ribosyl)imidazole + S-adenosyl-L-methionine = 4-amino-2-methyl-5-(phosphooxymethyl)pyrimidine + CO + 5'-deoxyadenosine + formate + L-methionine + 3 H(+) [RHEA:24840]
Member: thiazole synthase (EC 2.8.1.10). Genes: thiG (H3H36_10210, A0A7W2I6U3)
  [ThiS sulfur-carrier protein]-C-terminal-Gly-aminoethanethioate + 2-iminoacetate + 1-deoxy-D-xylulose 5-phosphate = [ThiS sulfur-carrier protein]-C-terminal Gly-Gly + 2-[(2R,5Z)-2-carboxy-4-methylthiazol-5(2H)-ylidene]ethyl phosphate + 2 H2O + H(+) [RHEA:26297]
Other members. Genes: H3H36_20025 (A0A7W2EKN2), H3H36_10205 (A0A7W2I6S9)
